# Carbapenem biosynthesis - Acetobacterium malicum subsp. dehalogenans
KEGG pathway amaj00332
Organism: Acetobacterium malicum subsp. dehalogenans (Prokaryotes > Bacteria > Clostridia > Acetobacterium)
Projected from a reference pathway through KEGG orthologs, so not all of it need apply to this organism.
Only part of this genome's gene assignments is listed here.
Class: Metabolism > Biosynthesis of other secondary metabolites

Carbapenems are broad-spectrum beta-lactam antibiotics, which are often considered as the antibiotics of last resort. A naturally occurring carbapenem, thienamycin, was first discovered in Streptomyces cattleya. This diagram shows how a simple carbapenem, carbapenem-3-carboxylate, is synthesized from malonyl-CoA and pyrroline-5-carboxylate. For structurally complex carbapenems, such as thienamycin, olivanic acid, epi-thienamycin and carbapenems of the OA-6129 group, uncertainty remains about the mechanism and timing for the inversion of the C-5 carbapenam bridgehead, the desaturation of the C-2/C-3 bond and the attachment of the C-2 and C-6 side chains.

Reactions:
  L-Glutamate => L-Glutamyl 5-phosphate. ATP + L-Glutamate <=> ADP + L-Glutamyl 5-phosphate (R00239, EC 2.7.2.11). Catalysed by glutamate 5-kinase: proB (ACIUZZ_09435).
